A KEGG organism pathway
Organism: Trinickia violacea (Prokaryotes > Bacteria > Betaproteobacteria > Trinickia)
The steps and any description are KEGG's general ones. This genome's genes are matched to them by orthology.
Only part of this genome's gene assignments is listed here.

Reaction sequence 1 (genes listed for only part of it)
1) L-Aspartate => Iminoaspartate. L-Aspartate + Oxygen <=> Iminoaspartate + Hydrogen peroxide (R00481, EC 1.4.3.16). Catalysed by L-aspartate oxidase: nadB (FAZ95_04435).
2) Iminoaspartate => Quinolinate. Quinolinate + 2 H2O + Orthophosphate <=> Iminoaspartate + Glycerone phosphate (R04292, EC 2.5.1.72). Catalysed by quinolinate synthase: nadA (FAZ95_04425).
3) Quinolinate => Nicotinate D-ribonucleotide. Reaction R03348.
4) Nicotinate D-ribonucleotide <=> Deamino-NAD+. Reaction R03005.
5) Deamino-NAD+ => NAD+. ATP + Deamino-NAD+ + L-Glutamine + H2O <=> AMP + Diphosphate + NAD+ + L-Glutamate (R00257, EC 6.3.5.1). Catalysed by NAD+ synthase (glutamine-hydrolysing): FAZ95_05100.

Further reactions
* Succinate semialdehyde => Succinate. Succinate semialdehyde + NAD+ + H2O <=> Succinate + NADH + H+ (R00713, EC 1.2.1.16). Catalysed by succinate-semialdehyde dehydrogenase / glutarate-semialdehyde dehydrogenase: FAZ95_10870, FAZ95_20630, FAZ95_25250, FAZ95_25545, FAZ95_25810, FAZ95_34070.
* Succinate semialdehyde => Succinate. Succinate semialdehyde + NADP+ + H2O <=> Succinate + NADPH + H+ (R00714, EC 1.2.1.16, 1.2.1.79). Catalysed by succinate-semialdehyde dehydrogenase / glutarate-semialdehyde dehydrogenase: FAZ95_10870, FAZ95_20630, FAZ95_25250, FAZ95_25545, FAZ95_25810, FAZ95_34070.
* Nicotinate D-ribonucleotide <=> Nicotinate. Nicotinate D-ribonucleotide + Diphosphate + ADP + Orthophosphate <=> Nicotinate + 5-Phospho-alpha-D-ribose 1-diphosphate + ATP + H2O + H+ (R01724, EC 6.3.4.21). Catalysed by nicotinate phosphoribosyltransferase: pncB (FAZ95_15835).
* Nicotinate D-ribonucleotide => Nicotinate D-ribonucleoside. Nicotinate D-ribonucleotide + H2O <=> Nicotinate D-ribonucleoside + Orthophosphate (R03346, EC 3.1.3.5). Catalysed by 5'/3'-nucleotidase: surE (FAZ95_09910).
* Deamino-NAD+ => Nicotinate D-ribonucleotide. Deamino-NAD+ + H2O <=> AMP + Nicotinate D-ribonucleotide (R03004, EC 3.6.1.22). Catalysed by NAD+ diphosphatase: nudC (FAZ95_17575).
* Nicotinamide => Nicotinate. Nicotinamide + H2O <=> Nicotinate + Ammonia (R01268, EC 3.5.1.19). Catalysed by nicotinamidase/pyrazinamidase: pncA (FAZ95_11225).
* NAD+ => Nicotinamide D-ribonucleotide. NAD+ + H2O <=> AMP + Nicotinamide D-ribonucleotide (R00103, EC 3.6.1.22). Catalysed by NAD+ diphosphatase: nudC.
* Nicotinamide D-ribonucleotide => Nicotinamide-beta-riboside. Nicotinamide D-ribonucleotide + H2O <=> Nicotinamide-beta-riboside + Orthophosphate (R02323, EC 3.1.3.5). Catalysed by 5'/3'-nucleotidase: surE.

The pathway described above: Nicotinate and nicotinamide metabolism - Trinickia violacea
KEGG pathway tvl00760
Class: Metabolism > Metabolism of cofactors and vitamins
